L-lysine degradation via saccharopine pathway in Xanthobacter tagetidis

Class: Amino-acid degradation. Proteins placed by automatic annotation (unreviewed entries).

Sub-pathway: glutaryl-CoA from L-lysine
Step 6 of 6: dihydrolipoyllysine-residue succinyltransferase (EC 2.3.1.61). Genes: odhB (D9R14_15240, A0A3L7A979)
  N(6)-[(R)-dihydrolipoyl]-L-lysyl-[protein] + succinyl-CoA = N(6)-[(R)-S(8)-succinyldihydrolipoyl]-L-lysyl-[protein] + CoA [RHEA:15213]
